Organism: Ciceribacter lividus. Proteins placed by automatic annotation (unreviewed entries).

Sub-pathway: XMP from IMP
Step 1 of 1: IMP dehydrogenase (EC 1.1.1.205). Genes: guaB (DFR48_103322, A0A6I7HQ45)
  IMP + NAD(+) + H2O = XMP + NADH + H(+) [RHEA:11708]

Pathway: XMP biosynthesis via de novo pathway (purine metabolism) in Ciceribacter lividus.
